Organism: Asparagus officinalis
Source: MapMan bin assignment (PLAZA 5.0)

Genes assigned to this bin (2):
- evm.TU.AsparagusV1_04.953.V1.1
- evm.TU.AsparagusV1_10.1617.V1.1

MapMan bin: Amino acid metabolism > degradation > proline > proline dehydrogenase
Identifier: 4.2.3.1
Parent bin: Amino acid metabolism > degradation > proline
